(S)-allantoin degradation in Acrocarpospora pleiomorpha

Class: Nitrogen metabolism. Proteins placed by automatic annotation (unreviewed entries).

Sub-pathway: (S)-ureidoglycolate from allantoate (aminidohydrolase route)
Step 1 of 1: allantoicase (EC 3.5.3.4). Genes: alc (Aple_048750, A0A5M3XUC3)
  allantoate + H2O = (S)-ureidoglycolate + urea [RHEA:11016]
